DTDP-L-rhamnose biosynthesis in Mycobacterium longobardum

Class: Carbohydrate biosynthesis. Proteins placed by automatic annotation (unreviewed entries).

Member: dTDP-4-dehydrorhamnose 3,5-epimerase (EC 5.1.3.13). Genes: AWC16_02985 (A0A1X1YRR0)
  dTDP-4-dehydro-6-deoxy-alpha-D-glucose = dTDP-4-dehydro-beta-L-rhamnose [RHEA:16969]
Other members. Genes: AWC16_22505 (A0A1X1Y7N4)
